Clusters of the STRING functional association network
Organism: Juglans regia
Each line gives the genes, then the name.

LOC108979350, LOC108979703, LOC108980445, LOC108981227, LOC108981595, LOC108982300, LOC108982875, LOC108984847, LOC108991830, LOC108994012, LOC108995915, LOC108999561, LOC108999677, LOC108999673, LOC109000631, LOC109002556, LOC109002725, LOC109004352, LOC109004354, LOC109004980, LOC109006080, LOC109007096, LOC109011252, LOC109012776, LOC109014791 -> Mostly uncharacterized, incl. Male germ cell nucleus, and Constitutive expression of pathogenesis-related genes 5
LOC108979350, LOC108979703, LOC108981227, LOC108981595, LOC108982875, LOC108991830, LOC108994012, LOC108995915, LOC108999677, LOC108999673, LOC109000631, LOC109002725, LOC109004980, LOC109012776, LOC109014791 -> Mixed, incl. ARID/BRIGHT DNA binding domain, and Glucose transmembrane transport
LOC108994012, LOC108995915, LOC108999677, LOC108999673, LOC109000631, LOC109004980, LOC109012776 -> Mixed, incl. Male germ cell nucleus, and Constitutive expression of pathogenesis-related genes 5
LOC108980445, LOC108984847, LOC108999561, LOC109002556, LOC109007096 -> Mixed, incl. Male germ cell nucleus, and Constitutive expression of pathogenesis-related genes 5
LOC108986549, LOC108990493, LOC109004586, LOC109006323, LOC109009661 -> Mixed, incl. CO/COL/TOC1, conserved site
LOC108980934, LOC108983549, LOC108984982, LOC108985923, LOC108995358, LOC108997369, LOC108998198, LOC109000606, LOC109008686, LOC109010790, LOC109011408, LOC109011436, LOC109013005, LOC109013020, LOC109014956, LOC109019932, LOC109020808 -> Mixed, incl. LEAF RUST 10 DISEASE-RESISTANCE LOCUS RECEPTOR-LIKE PROTEIN KINASE-like 1.1/1.2/1.3/1.4/1.5, and ZIP Zinc transporter
LOC108983549, LOC108984982, LOC108985923, LOC108997369, LOC108998198, LOC109008686, LOC109010790, LOC109011436, LOC109014956, LOC109019932, LOC109020808 -> Mostly uncharacterized, incl. Ureidoglycine aminohydrolase activity, and Protein TRACHEARY ELEMENT DIFFERENTIATION-RELATED 6/7
LOC108983549, LOC109010790, LOC109011436, LOC109014956, LOC109019932, LOC109020808 -> Mixed, incl. Protein TRACHEARY ELEMENT DIFFERENTIATION-RELATED 6/7, and NADH dehydrogenase complex assembly
LOC108979568, LOC108980398, LOC108980800, LOC108981332, LOC108981649, LOC108982537, LOC108983531, LOC108984133, LOC108985302, LOC108986964, LOC108987947, LOC108988022, LOC108988954, LOC108989803, LOC108991769, LOC108992289, LOC108992611, LOC108994924, LOC108995331, LOC108995452, LOC108996878, LOC109001767, LOC109002285, LOC109003808, LOC109004951, LOC109006255, LOC109006881, LOC109007240, LOC109007533, LOC109007530, LOC109007534, LOC109007593, LOC109009260, LOC109009486, LOC109010230, LOC109010779, LOC109010854, LOC109012120, LOC109013022, LOC109014513, LOC109015039, LOC109017037, LOC109017057, LOC109021723 -> Mostly uncharacterized, incl. PORR family, and Phloem loading
LOC108981332, LOC108982537, LOC108985302, LOC108988954, LOC108989803, LOC108992289, LOC108995452, LOC108996878, LOC109001767, LOC109004951, LOC109006881, LOC109007240, LOC109007533, LOC109007530, LOC109007534, LOC109010230, LOC109010779, LOC109012120, LOC109013022, LOC109014513, LOC109015039, LOC109017037, LOC109021723 -> Mostly uncharacterized, incl. Phloem loading, and PORR family
LOC108981332, LOC108988954, LOC108992289, LOC108995452, LOC108996878, LOC109001767, LOC109004951, LOC109010230, LOC109013022, LOC109017037, LOC109021723 -> Mostly uncharacterized, incl. Mediator complex binding, and Pentatricopeptide repeat-containing protein BIR6-like
LOC108988954, LOC108992289, LOC108995452, LOC108996878, LOC109004951, LOC109010230 -> Mixed, incl. Mediator complex binding, and Phloem loading
LOC109006881, LOC109007533, LOC109007530, LOC109007534, LOC109015039 -> Mixed, incl. Phloem loading, and Mitochondrial transcription
LOC108979568, LOC108980398, LOC108980800, LOC108981649, LOC108983531, LOC108984133, LOC108986964, LOC108987947, LOC108988022, LOC108991769, LOC108992611, LOC108994924, LOC108995331, LOC109002285, LOC109003808, LOC109006255, LOC109007593, LOC109009260, LOC109009486, LOC109010854, LOC109017057 -> Mostly uncharacterized, incl. Domain in FBox and BRCT domain containing plant proteins, and Uncharacterized protein At4g22758-like
LOC108979568, LOC108980398, LOC108980800, LOC108981649, LOC108984133, LOC108986964, LOC108988022, LOC108992611, LOC108994924, LOC108995331, LOC109002285, LOC109007593, LOC109009486, LOC109010854 -> Mostly uncharacterized, incl. Lipoxygenase pathway, and Vacuolar protein sorting-associated protein 13
LOC108979568, LOC108980800, LOC108981649, LOC108986964, LOC108992611, LOC109002285, LOC109007593, LOC109009486 -> Mixed, incl. Lipoxygenase pathway, and Leucine Rich Repeat
LOC108979307, LOC108979651, LOC108983132, LOC108983532, LOC108984537, LOC108988754, LOC108989472, LOC108991478, LOC108994291, LOC109000670, LOC109002453, LOC109004932, LOC109009638, LOC109014914 -> Mixed, incl. PDDEXK-like family of unknown function, and Ataxin-2 C-terminal region
LOC108982597, LOC108985544, LOC108990910, LOC108992199, LOC108994741, LOC108994827, LOC108997259, LOC109000999, LOC109002806, LOC109005208, LOC109005498, LOC109007117, LOC109007375, LOC109009503, LOC109010789 -> EMC complex
LOC108979307, LOC108983532, LOC108984537, LOC108988754, LOC108989472, LOC108994291, LOC109002453 -> Mixed, incl. Protein of unknown function DUF1499, and PAM2-containing protein CID1/CID2
LOC108979651, LOC108991478, LOC109004932, LOC109009638, LOC109014914 -> Mixed, incl. Protein of unknown function DUF789, and Ataxin-2 C-terminal region
LOC108980240, LOC108980501, LOC108981629, LOC108981697, LOC108982470, LOC108982710, LOC108985742, LOC108986189, LOC108986457, LOC108987942, LOC108988518, LOC108989795, LOC108991794, LOC108992971, LOC108994631, LOC108994647, LOC108994914, LOC108994977, LOC108997358, LOC108997422, LOC108999440, LOC109000619, LOC109001172, LOC109001966, LOC109002277, LOC109002838, LOC109002885, LOC109003880, LOC109004068, LOC109004956, LOC109006116, LOC109006306, LOC109006889, LOC109006890, LOC109007158, LOC109008595, LOC109008682, LOC109008683, LOC109008773, LOC109009097, LOC109009825, LOC109010856, LOC109011138, LOC109011483, LOC109011594, LOC109011929, LOC109012155, LOC109013040, LOC109013789, LOC109013996, LOC109016714, LOC109017162, LOC109020061, LOC109022128 -> Mostly uncharacterized, incl. Domain found in a variety of signalling proteins, always encircled by uDENN and dDENN, and Late endosome
LOC108980240, LOC108980501, LOC108981629, LOC108981697, LOC108982470, LOC108982710, LOC108986189, LOC108988518, LOC108989795, LOC108991794, LOC108994631, LOC108994647, LOC108994914, LOC108997358, LOC108997422, LOC108999440, LOC109001172, LOC109001966, LOC109002277, LOC109003880, LOC109004068, LOC109004956, LOC109006116, LOC109006889, LOC109006890, LOC109007158, LOC109008595, LOC109008682, LOC109008683, LOC109009825, LOC109010856, LOC109011138, LOC109011483, LOC109011594, LOC109011929, LOC109012155, LOC109013040, LOC109013789, LOC109013996, LOC109016714, LOC109017162, LOC109020061, LOC109022128 -> Mixed, incl. Domain found in a variety of signalling proteins, always encircled by uDENN and dDENN, and Late endosome
LOC108980240, LOC108980501, LOC108982470, LOC108982710, LOC108986189, LOC108988518, LOC108989795, LOC108994631, LOC108994647, LOC108994914, LOC108997358, LOC109001172, LOC109001966, LOC109002277, LOC109003880, LOC109004068, LOC109004956, LOC109006116, LOC109006889, LOC109006890, LOC109007158, LOC109008595, LOC109008683, LOC109009825, LOC109011138, LOC109011483, LOC109011594, LOC109011929, LOC109012155, LOC109013789, LOC109013996, LOC109016714, LOC109017162, LOC109020061, LOC109022128 -> Mostly uncharacterized, incl. Domain found in a variety of signalling proteins, always encircled by uDENN and dDENN, and LAZY family
LOC108980240, LOC108980501, LOC108982470, LOC108982710, LOC108986189, LOC108989795, LOC108994647, LOC108994914, LOC109002277, LOC109004068, LOC109006116, LOC109006889, LOC109006890, LOC109007158, LOC109008595, LOC109008683, LOC109009825, LOC109011594, LOC109011929, LOC109013789, LOC109013996, LOC109017162, LOC109020061, LOC109022128 -> Mixed, incl. Domain found in a variety of signalling proteins, always encircled by uDENN and dDENN, and Regulator of MON1-CCZ1 complex
LOC108980240, LOC108980501, LOC108982470, LOC108982710, LOC108986189, LOC108989795, LOC108994647, LOC108994914, LOC109002277, LOC109004068, LOC109006890, LOC109007158, LOC109008595, LOC109008683, LOC109009825, LOC109011929, LOC109013789, LOC109017162, LOC109020061 -> Mixed, incl. Regulator of MON1-CCZ1 complex, and Myosin II binding
LOC108980501, LOC108982470, LOC108982710, LOC108989795, LOC108994647, LOC109002277, LOC109006890, LOC109007158, LOC109008683, LOC109011929, LOC109013789, LOC109017162 -> Mixed, incl. Regulator of MON1-CCZ1 complex, and Protein of unknown function DUF639
LOC108980501, LOC108982710, LOC108989795, LOC109007158, LOC109011929, LOC109017162 -> Mixed, incl. Regulator of MON1-CCZ1 complex, and TRAPPII protein complex
LOC108990910, LOC108994827, LOC109005208, LOC109005498, LOC109007117 -> EMC complex
LOC108982470, LOC108994647, LOC109002277, LOC109008683, LOC109013789 -> Mixed, incl. Protein of unknown function DUF639, and GTPase activation
LOC109006116, LOC109006889, LOC109011594, LOC109013996, LOC109022128 -> Mixed, incl. rDNA protrusion, and Phox-associated domain
LOC108997358, LOC109001172, LOC109003880, LOC109011138, LOC109011483, LOC109012155 -> Mixed, incl. Shu complex, and SAM-dependent methyltransferase DRM
LOC108981629, LOC108981697, LOC108991794, LOC109010856, LOC109013040 -> Mixed, incl. Early endosome to late endosome transport, and BEACH domain
LOC108985742, LOC108986457, LOC108987942, LOC108992971, LOC108994977, LOC109000619, LOC109002838, LOC109002885, LOC109006306, LOC109008773, LOC109009097 -> Mixed, incl. F-box protein At5g39250-like, and PORR family
LOC108986457, LOC108987942, LOC108992971, LOC109000619, LOC109002838, LOC109008773 -> Mixed, incl. F-box protein At5g39250-like, and PORR family
LOC108979576, LOC108980108, LOC108982868, LOC108982996, LOC108983152, LOC108983731, LOC108989827, LOC108997901, LOC108999309, LOC108999738, LOC109001484, LOC109004575, LOC109009841, LOC109011109, LOC109013205, LOC109021584 -> CS domain, and Negative regulation of microtubule depolymerization
LOC108979576, LOC108982868, LOC108982996, LOC108983731, LOC108997901, LOC108999738, LOC109004575, LOC109009841, LOC109011109, LOC109013205, LOC109021584 -> CS domain, and Negative regulation of microtubule depolymerization
LOC108982996, LOC108983731, LOC108999738, LOC109009841, LOC109021584 -> Negative regulation of microtubule depolymerization, and CS domain
LOC108980594, LOC108982284, LOC108982471, LOC108983287, LOC108985081, LOC108985423, LOC108987631, LOC108988209, LOC108992357, LOC108992468, LOC109002515, LOC109003720, LOC109003755, LOC109008461, LOC109009497, LOC109015456 -> Mixed, incl. This family features sequences that are similar to a region of hypothetical yeast gene product N2227. This is thought to be expressed during meiosis and may be involved in the defence response to stressful conditions PMID:8771715., and ApaG domain
LOC108985423, LOC108988209, LOC108992357, LOC109003720, LOC109008461 -> Mixed, incl. Ubiquitin-protein ligase E3A/B/C-like, and Cellular response to hexose stimulus
LOC108982284, LOC108982471, LOC108983287, LOC108985081, LOC108992468, LOC109003755, LOC109009497 -> Mixed, incl. ApaG domain, and TIP41-like family
